Phospholipid metabolism in Anas platyrhynchos

Class: Lipid metabolism. Proteins placed by automatic annotation (unreviewed entries).

Member: phosphatidate phosphatase (EC 3.1.3.4); diacylglycerol diphosphate phosphatase (EC 3.6.1.75). Genes: Anapl_03475 (R0LIF7)
  a 1,2-diacyl-sn-glycero-3-phosphate + H2O = a 1,2-diacyl-sn-glycerol + phosphate [RHEA:27429]
  1-(9Z-octadecenoyl)-sn-glycero-3-phosphate + H2O = 1-(9Z-octadecenoyl)-sn-glycerol + phosphate [RHEA:39835]
  a 1,2-diacyl-sn-glycerol 3-diphosphate + H2O = a 1,2-diacyl-sn-glycero-3-phosphate + phosphate + H(+) [RHEA:27449]
  1,2-dioctanoyl-sn-glycero-3-phosphate + H2O = 1,2-dioctanoyl-sn-glycerol + phosphate [RHEA:42860]
  1,2-dioctanoyl-sn-glycero-3-diphosphate + H2O = 1,2-dioctanoyl-sn-glycero-3-phosphate + phosphate + H(+) [RHEA:42856]
Member: phosphatidate phosphatase (EC 3.1.3.4); diacylglycerol diphosphate phosphatase (EC 3.6.1.75); 2-lysophosphatidate phosphatase (EC 3.1.3.106). Genes: Anapl_14883 (R0JV73)
  a 1,2-diacyl-sn-glycero-3-phosphate + H2O = a 1,2-diacyl-sn-glycerol + phosphate [RHEA:27429]
  1,2-dihexadecanoyl-sn-glycero-3-phosphate + H2O = 1,2-dihexadecanoyl-sn-glycerol + phosphate [RHEA:43236]
  a monoacyl-sn-glycero-3-phosphate + H2O = a monoacylglycerol + phosphate [RHEA:46736]
  1,2-di-(9Z-octadecenoyl)-sn-glycero-3-phosphate + H2O = 1,2-di-(9Z-octadecenoyl)-sn-glycerol + phosphate [RHEA:43244]
  N-(9Z-octadecenoyl)-ethanolamine phosphate + H2O = N-(9Z-octadecenoyl) ethanolamine + phosphate [RHEA:62160]
  N-(octanoyl)-sphing-4-enine-1-phosphate + H2O = N-octanoylsphing-4-enine + phosphate [RHEA:62040]
  (9Z)-octadecenoyl-sn-glycero-3-phosphate + H2O = (9Z-octadecenoyl)-glycerol + phosphate [RHEA:50884]
  an N-acylsphing-4-enine 1-phosphate + H2O = an N-acylsphing-4-enine + phosphate [RHEA:33743]
  sphing-4-enine 1-phosphate + H2O = sphing-4-enine + phosphate [RHEA:27518]
  a 1,2-diacyl-sn-glycerol 3-diphosphate + H2O = a 1,2-diacyl-sn-glycero-3-phosphate + phosphate + H(+) [RHEA:27449]
  1-(9Z-octadecenoyl)-sn-glycero-3-phosphate + H2O = 1-(9Z-octadecenoyl)-sn-glycerol + phosphate [RHEA:39835]
  a 1-acyl-sn-glycero-3-phosphate + H2O = a 1-acyl-sn-glycerol + phosphate [RHEA:33155]
  1-hexadecanoyl-2-(9Z-octadecenoyl)-sn-glycero-3-phosphate + H2O = 1-hexadecanoyl-2-(9Z-octadecenoyl)-sn-glycerol + phosphate [RHEA:41255]
Other members. Genes: Anapl_06518 (R0JI60), Anapl_13505 (R0KL80), Anapl_17548 (R0KYR3)
